Cobalamine/B12 biosynthesis in Candidatus Bathyarchaeum

Genome GCA_020344315.1 (Other_Archaea); 5 of 24 orthologous groups present.

- CbiB, Cobalamin biosynthesis protein CobD/CbiB (COG1270; EC 6.3.1.10): JSW14_01475 (UCC58616.1, 324 aa), JSW14_03245 (UCC58928.1, 329 aa)
- CobY, GTP:adenosylcobinamide-phosphate guanylyltransferase (COG2266; EC 2.7.7.62): JSW14_03335 (UCC58946.1, 211 aa)
- CobS, Cobalamin synthase CobS (adenosylcobinamide-GDP ribazoletransferase) (COG0368; EC 2.7.8.26): JSW14_03340 (UCC58947.1, 277 aa), JSW14_04360 (UCC57620.1, 246 aa)
- CobT, NaMN:DMB phosphoribosyltransferase (COG2038; EC 2.4.2.21): JSW14_05025 (UCC57742.1, 362 aa)
- CbiZ, Adenosylcobinamide hydrolase (COG1865; EC 3.5.1.90): JSW14_03270 (UCC58933.1, 375 aa), JSW14_06770 (UCC58055.1, 242 aa)
Not found in this genome: CysG (COG0007), CobF (COG2243), CobJ (COG1010), CobM (COG2875), CobK (COG2099), CobL (COG2241), CobL (COG2242), CobH (COG2082), CobB (COG1797), CobN (COG1429), CobT2 (COG4547), BtuR (COG2109), PduO (COG2096), CobQ (COG1492), CobU (COG2087), CbiK (COG4822), SirB (COG2138), CbiG (COG2073), CbiD (COG1903)
